Glycerophospholipid metabolism in Acinetobacter tandoii DSM 14970 = CIP 107469

Class: Membrane lipid metabolism. Proteins placed by automatic annotation (unreviewed entries).

Member: glycerol-3-phosphate dehydrogenase [NAD(P)(+)] (EC 1.1.1.94); glycerol-3-phosphate dehydrogenase (NAD(+)) (EC 1.1.1.8). Genes: gpsA (I593_02590, R9AUT3)
  sn-glycerol 3-phosphate + NAD(+) = dihydroxyacetone phosphate + NADH + H(+) [RHEA:11092]
  sn-glycerol 3-phosphate + NADP(+) = dihydroxyacetone phosphate + NADPH + H(+) [RHEA:11096]
